Organism: Bos taurus

Inferred computationally, by protein orthology, from the curated human pathway; names of forms and residue numbers follow that pathway's proteins.

Steps, following the curated links (steps without a link are placed after those that make their inputs):

Step 1: Fyn/Lyn-mediated phosphorylation of FcR1 gamma
Equation: 2 ATP [cytosol] + GPVI:FceRI gamma:FYN:LYN:Collagen type I [plasma membrane] → 2 ADP [cytosol] + GPVI:phosphorylated Fc Epsilon R1 gamma:FYN:LYN:Collagen type I [plasma membrane]
Enzyme or catalyst: GPVI:FceRI gamma:FYN:LYN:Collagen type I [plasma membrane], protein tyrosine kinase activity (EC 2.7.10.2)
Where:
  GPVI:FceRI gamma:FYN:LYN:Collagen type I = complex of Collagen type I fibril, GPVI:FceRI gamma:FYN:LYN
  GPVI:FceRI gamma:FYN:LYN = complex of GP VI : FceRI gamma dimer, LYN, FYN
  GP VI : FceRI gamma dimer = complex of FCERIG dimer, G3MX19
  FCERIG dimer = complex of 2 FCER1G
  GPVI:phosphorylated Fc Epsilon R1 gamma:FYN:LYN:Collagen type I = complex of Collagen type I fibril, GPVI:phosphorylated Fc Epsilon R1 gamma:FYN:LYN
  GPVI:phosphorylated Fc Epsilon R1 gamma:FYN:LYN = complex of GP VI : phosphorylated Fc Epsilon R1 gamma complex, LYN, FYN
  GP VI : phosphorylated Fc Epsilon R1 gamma complex = complex of 2 phospho-FCER1G, G3MX19
  phospho-FCER1G: with O4'-phospho-L-tyrosine at 65, O4'-phospho-L-tyrosine at 76
PMID: 9028946
Next: step 2

Step 2: Binding of Syk tyrosine kinase
Equation: GPVI:phosphorylated Fc Epsilon R1 gamma:FYN:LYN:Collagen type I [plasma membrane] + SYK [cytosol] → GPVI:phosphorylated Fc Epsilon R1 gamma:FYN:LYN:Collagen type I:SYK [plasma membrane]
Where:
  GPVI:phosphorylated Fc Epsilon R1 gamma:FYN:LYN:Collagen type I:SYK = complex of GPVI:phosphorylated Fc Epsilon R1 gamma:FYN:LYN:Collagen type I, SYK
PMID: 10669724
Next: step 3, step 10

Step 3: SYK autophosphorylates
Equation: GPVI:phosphorylated Fc Epsilon R1 gamma:FYN:LYN:Collagen type I:SYK [plasma membrane] + ATP [cytosol] → ADP [cytosol] + GPVI:phosphorylated Fc Epsilon R1 gamma:FYN:LYN:Collagen type I:p-Y348-SYK [plasma membrane]
Enzyme or catalyst: GPVI:phosphorylated Fc Epsilon R1 gamma:FYN:LYN:Collagen type I:SYK [plasma membrane], non-membrane spanning protein tyrosine kinase activity (active unit: SYK) (EC 2.7.10.2)
Inhibited by: G6B:PTPN6,PTPN11 [plasma membrane]
Where:
  GPVI:phosphorylated Fc Epsilon R1 gamma:FYN:LYN:Collagen type I:p-Y348-SYK = complex of p-Y348-SYK, GPVI:phosphorylated Fc Epsilon R1 gamma:FYN:LYN:Collagen type I
  p-Y348-SYK: with O4'-phospho-L-tyrosine at 348
  G6B:PTPN6,PTPN11 = complex of MPIG6B, SHP1,SHP2
  SHP1,SHP2 = any of PTPN6, PTPN11
PMID: 9099676, 11481033, 1874735, 19409513, 18955485, 18818202
Next: step 4

Step 4: p-Y348-SYK dissociates
Equation: GPVI:phosphorylated Fc Epsilon R1 gamma:FYN:LYN:Collagen type I:p-Y348-SYK [plasma membrane] → p-Y348-SYK [cytosol] + GPVI:phosphorylated Fc Epsilon R1 gamma:FYN:LYN:Collagen type I [plasma membrane]
PMID: 9099676, 8617742, 18689684
Next: step 5, step 9

Step 5: Syk activation leads to SLP-76 activation
Equation: LCP2 + 3 ATP → 3 ADP + phospho-LCP2
Takes place in: cytosol
Enzyme or catalyst: p-Y348-SYK, protein tyrosine kinase activity (EC 2.7.10.2)
Where:
  phospho-LCP2: with O4'-phospho-L-tyrosine at 113, O4'-phospho-L-tyrosine at 128, O4'-phospho-L-tyrosine at 145
PMID: 19850008, 10026222, 9884330, 22267732, 12555096, 16493428, 11901197, 11050236, 28736554, 8702662
Next: step 6, step 8
Leads on, in another pathway, to: p-SLP-76 binds NCK

Step 6: SLP-76 stimulates PLC gamma 2
Equation: PLCG2 → phospho-PLCG2 {phosphorylated residue}
Takes place in: plasma membrane
Activated by: phospho-LCP2 [cytosol]
PMID: 11050236, 12832405, 12813055, 10469124
Next: step 7

Step 7: PLC gamma 2-mediated PIP2 hydrolysis
Equation: PIP2 [plasma membrane] → DAG [plasma membrane] + IP3 [cytosol]
Enzyme or catalyst: phospho-PLCG2 {phosphorylated residue} [plasma membrane], C-type glycerophospholipase activity (EC 3.1.4.3)
Activated by: p-Y7-CLEC1B dimer:PDPN:SYK [plasma membrane]
Where:
  PIP2 = 1-phosphatidyl-1D-myo-inositol 4,5-bisphosphate(5-)
  DAG = 1,2-diacyl-sn-glycerol
  IP3 = 1D-myo-inositol 1,4,5-trisphosphate(6-)
  p-Y7-CLEC1B dimer:PDPN:SYK = complex of SYK, p-Y7-CLEC1B dimer:PDPN
  p-Y7-CLEC1B dimer:PDPN = complex of PDPN, p-Y7-CLEC1B dimer
  p-Y7-CLEC1B dimer = complex of 2 p-Y7-CLEC1B homologue E1BLL1
  p-Y7-CLEC1B homologue E1BLL1: with O4'-phospho-L-tyrosine at 7
PMID: 2841328
Leads on, in another pathway, to: DAG activation of TRPC channels; Binding of IP3 to IP3 receptor; Activation of Protein Kinase C novel isoforms; DAG is metabolized by DAGL to 2-AG; Activation of conventional Protein Kinase C; DAG kinase produces phosphatidic acid from DAG

Step 8: p-SLP-76 binds VAV
Equation: phospho-LCP2 + VAV1,2,3 → p-SLP-76:VAV
Takes place in: cytosol
Where:
  VAV1,2,3 = any of VAV1, VAV2, VAV3
  p-SLP-76:VAV = complex of phospho-LCP2, VAV1,2,3
PMID: 11607831, 8673706, 11262396, 15708849

Step 9: Syk/Lck phosphorylate LAT
Equation: 2 ATP [cytosol] + LAT [plasma membrane] → 2 ADP [cytosol] + phospho-LAT {O4'-phospho-L-tyrosine at 200, O4'-phospho-L-tyrosine at 220} [plasma membrane]
Enzyme or catalyst: p-Y348-SYK/LCK [cytosol], protein tyrosine kinase activity (EC 2.7.10.2)
Where:
  p-Y348-SYK/LCK = any of LCK, p-Y348-SYK
PMID: 16102042, 11901197, 16938345

Step 10: GPVI stimulates PI3K beta, gamma
Equation: GPVI:phosphorylated Fc Epsilon R1 gamma:FYN:LYN:Collagen type I:SYK [plasma membrane] → PI3K gamma [cytosol] + PI3K beta [cytosol]
Where:
  PI3K gamma = complex of PI3-kinase gamma, regulatory subunit, PIK3CG
  PI3-kinase gamma, regulatory subunit = any of PIK3R5, PIK3R6
  PI3K beta = complex of PIK3CB, PI3K-regulatory subunits
  PI3K-regulatory subunits = any of PIK3R1, PIK3R2, PIK3R3
PMID: 9852111, 19700402, 19515725
Next: step 11

Step 11: PI3K alpha, beta, gamma convert PIP2 to PIP3
Equation: ATP [cytosol] + PIP2 [plasma membrane] → ADP [cytosol] + PIP3 [plasma membrane]
Enzyme or catalyst: PI3K alpha, beta, gamma [cytosol], 1-phosphatidylinositol-4,5-bisphosphate 3-kinase activity (EC 2.7.1.153)
Where:
  PIP3 = 1-phosphatidyl-1D-myo-inositol 3,4,5-trisphosphate(7-)
  PI3K alpha, beta, gamma = any of PI3K beta, PI3K gamma, PI3K alpha
  PI3K alpha = complex of PIK3CA, PI3K-regulatory subunits
PMID: 17371249, 8246984, 7624799, 9759495
Follows, from another pathway: RAC1,RAC2,RHOG activate PI3K
Next: step 12

Step 12: PIP3 recruits PDPK1 to the membrane
Equation: PDPK1 [cytosol] + PIP3 [plasma membrane] → PDPK1:PIP3 [plasma membrane]
Where:
  PDPK1:PIP3 = complex of PDPK1, PIP3
PMID: 9895304
Follows, from another pathway: PI3K produces PIP3 and other phosphatidyl inositides; VEGFA dimer:p-6Y-VEGFR2 dimer:PI3K phosphorylates PIP2 to PIP3; G beta:gamma activated PI3Kgamma converts PIP2 to PIP3; PI3K phosphorylates PIP2 to PIP3; PI3K bound to TRAT1 phosphorylates PIP2 to PIP3; CD28 bound PI3K phosphorylates PIP2 to PIP3; BCAP Signalosome phosphorylates PI(4,5)P2 forming PI(3,4,5)P3; CD19 Signalosome phosphorylates PI(4,5)P2 forming PI(3,4,5)P3

Step 13: CLEC1B dimer binds PDPN
Equation: CLEC1B dimer + PDPN → CLEC1B dimer:PDPN
Takes place in: plasma membrane
Where:
  CLEC1B dimer = complex of 2 E1BLL1
  CLEC1B dimer:PDPN = complex of CLEC1B dimer, PDPN
PMID: 16174766, 25368330, 18215137, 19824697, 17616532
Next: step 14

Step 14: Unknown kinase phosphorylates CLEC1B dimer:PDPN
Equation: ATP [cytosol] + CLEC1B dimer:PDPN [plasma membrane] → ADP [cytosol] + p-Y7-CLEC1B dimer:PDPN [plasma membrane]
PMID: 17339324, 19422460, 21098033, 16174766, 25368330, 18215137, 17616532, 21693546
Next: step 15

Step 15: p-Y7-CLEC1B dimer:PDPN binds SYK
Equation: SYK [cytosol] + p-Y7-CLEC1B dimer:PDPN [plasma membrane] → p-Y7-CLEC1B dimer:PDPN:SYK [plasma membrane]
Inhibited by: G6B:PTPN6,PTPN11 [plasma membrane]
PMID: 19422460, 21098033, 16174766, 22186994, 17616532, 18955485

Step 16: VAV1 is a GEF for Rho/Rac family GTPases
Equation: GTP + VAV1 Rho/Rac effectors:GDP → GDP + VAV1 Rho/Rac effectors:GTP
Takes place in: cytosol
Enzyme or catalyst: phospho-VAV1 {O4'-phospho-L-tyrosine at 174}, guanyl-nucleotide exchange factor activity
Activated by: PIP3:VAV1,2,3 [plasma membrane]
Inhibited by: VAV family:PIP2 [plasma membrane]
Where:
  VAV1 Rho/Rac effectors:GDP = complex of GDP, VAV1 effectors
  VAV1 effectors = any of RAC2, RHOG, RHOA, CDC42
  VAV1 Rho/Rac effectors:GTP = complex of GTP, VAV1 effectors
  PIP3:VAV1,2,3 = complex of PIP3, VAV1,2,3
  VAV family:PIP2 = complex of VAV family, PIP2
  VAV family = any of VAV1, VAV2, VAV3
PMID: 17054426, 18589439, 15886116, 9032261, 8990121

Step 17: VAV2 is a GEF for Rho/Rac family kinases
Equation: VAV2 Rho/Rac effectors:GDP + GTP → VAV2 Rho/Rac effectors:GTP + GDP
Takes place in: cytosol
Enzyme or catalyst: phospho-VAV2, guanyl-nucleotide exchange factor activity
Where:
  VAV2 Rho/Rac effectors:GDP = complex of VAV2 effectors, GDP
  VAV2 effectors = any of RHOG, RHOA, CDC42
  VAV2 Rho/Rac effectors:GTP = complex of VAV2 effectors, GTP
  phospho-VAV2: with O4'-phospho-L-tyrosine at 172
PMID: 18589439, 15886116, 9032261, 8990121
Leads on, in another pathway, to: ROCK activation by RHO

Step 18: VAV3 is a GEF for Rho/Rac family kinases
Equation: GTP + VAV3 Rho/Rac effectors:GDP → VAV3 Rho/Rac effectors:GTP + GDP
Takes place in: cytosol
Enzyme or catalyst: phospho-VAV3, guanyl-nucleotide exchange factor activity
Where:
  VAV3 Rho/Rac effectors:GDP = complex of GDP, VAV3 effectors
  VAV3 effectors = any of RHOG, RHOA
  VAV3 Rho/Rac effectors:GTP = complex of GTP, VAV3 effectors
  phospho-VAV3: with O4'-phospho-L-tyrosine at 173
PMID: 18589439, 15886116, 9032261, 8990121
Leads on, in another pathway, to: ROCK activation by RHO

Step 19: G6B binds PTPN6,PTPN11
Equation: MPIG6B [plasma membrane] + SHP1,SHP2 [cytosol] → G6B:PTPN6,PTPN11 [plasma membrane]
PMID: 11544253, 17186946, 23185356, 3877778, 18955485

Genes (30): CDC42, E1BLL1, FCER1G, FYN, G3MX19, LAT, LCK, LCP2, LYN, MPIG6B, PDPK1, PDPN, PIK3CA, PIK3CB, PIK3CG, PIK3R1, PIK3R2, PIK3R3, PIK3R5, PIK3R6, PLCG2, PTPN11, PTPN6, RAC2, RHOA, RHOG, SYK, VAV1, VAV2, VAV3

These steps make up the pathway: GPVI-mediated activation cascade
Reactome R-BTA-114604

Parent pathway: Platelet activation, signaling and aggregation

PMID: 16102042, 12649139, 17127307, 11943772